Two-component system - Mesorhizobium amorphae
KEGG pathway mamo02020
Organism: Mesorhizobium amorphae (Prokaryotes > Bacteria > Alphaproteobacteria > Mesorhizobium)
The steps and any description are KEGG's general ones. This genome's genes are matched to them by orthology.
Class: Environmental Information Processing > Signal transduction

Interactions and regulation (reference wiring, genes placed by orthology):
* Orthophosphate is linked to A6B35_07940 [phoR] (relation type not given).
* A6B35_07940 [phoR] activates A6B35_01315 [phoB]/A6B35_31970 [phoB] and A6B35_16300 [phoB1] by phosphorylation.
* A6B35_16300 [phoB1] induces expression of A6B35_02705 [phoD].
* Potassium cation is linked to A6B35_26315 [envZ] (relation type not given).
* A6B35_26315 [envZ] activates A6B35_26310 [ompR] by phosphorylation.
* Potassium cation activates A6B35_28645 [kdpD].
* A6B35_28645 [kdpD] activates A6B35_28650 [kdpE] by phosphorylation.
* A6B35_28650 [kdpE] induces expression of A6B35_28625 [kdpA], A6B35_28635 [kdpB] and A6B35_28640 [kdpC].
* A6B35_13810 [tctE] activates A6B35_13815 [tctD] by phosphorylation.
* A6B35_13815 [tctD] induces expression of A6B35_28680 [tctA]/A6B35_28735 [tctA], A6B35_28685 [tctB]/A6B35_28730 [tctB] and A6B35_28690 [tctC]/A6B35_28725 [tctC].
* A6B35_06795 [glnD] activates A6B35_19650 [glnB].
* A6B35_19650 [glnB] activates A6B35_19445 [glnL].
* A6B35_19445 [glnL] activates A6B35_19440 [glnG] by phosphorylation.
* A6B35_19440 [glnG] induces expression of glnA group (glnA, A6B35_05780 [glnA], A6B35_09115 [glnA], A6B35_09680 [glnA], A6B35_28170 [glnA], A6B35_19660 [glnA], A6B35_29415 [glnA]).
* Nitrogen is linked to A6B35_19445 [glnL] and A6B35_19435 [ntrY] (relation type not given).
* A6B35_19435 [ntrY] activates A6B35_19430 [ntrX] by phosphorylation.
* A6B35_19430 [ntrX] induces expression of A6B35_32315 [nifA].
* Succinate/(S)-Malate/L-Aspartate is linked to A6B35_08190 [dctB] (relation type not given).
* A6B35_08190 [dctB] activates A6B35_08185 [dctD] by phosphorylation.
* A6B35_08185 [dctD] induces expression of A6B35_08195 [dctA]/A6B35_32355 [dctA].
* Hydrogen is linked to A6B35_30780 [hupV] (relation type not given).
* A6B35_04970 [chvG] activates A6B35_04975 [chvI] by phosphorylation.
* A6B35_12520 [divJ] activates pleD and A6B35_20650 [divK] by phosphorylation.
* A6B35_20650 [divK] activates A6B35_12675 [pleC]/A6B35_18945 [pleC].
* A6B35_20650 [divK] indirectly inhibits A6B35_18230 [cckA].
* A6B35_18230 [cckA] activates A6B35_26900 [chpT] by phosphorylation.
* A6B35_26900 [chpT] inhibits A6B35_27980 [cpdR] by phosphorylation.
* A6B35_26900 [chpT] activates A6B35_26910 [ctrA] by phosphorylation.
* A6B35_12675 [pleC]/A6B35_18945 [pleC] activates pleD by phosphorylation.
* pleD is linked to 3',5'-Cyclic diGMP (relation type not given).
* Oxygen is linked to A6B35_08460 [fixL]/A6B35_24730 [fixL] (relation type not given).
* A6B35_08460 [fixL]/A6B35_24730 [fixL] activates fixJ by phosphorylation.
* fixJ induces expression of A6B35_32315 [nifA] and A6B35_08310 [fixK]/A6B35_24750 [fixK].
* A6B35_06720 [regB]/A6B35_09255 [regB] activates A6B35_06725 [regA]/A6B35_09250 [regA] by phosphorylation.
* A6B35_06725 [regA]/A6B35_09250 [regA] induces expression of A6B35_07365 [CYC] group (A6B35_07365 [CYC], A6B35_26695 [CYC], A6B35_21065 [CYC], A6B35_14560 [CYC], A6B35_32780 [CYC], A6B35_30850 [CYC]), A6B35_32315 [nifA], A6B35_26505 [UQCRFS1], A6B35_26500 [CYTB], A6B35_26495 [CYC1], A6B35_24670 [ccoN]/A6B35_30335 [ccoN], A6B35_24675 [ccoO]/A6B35_30330 [ccoO], A6B35_24680 [ccoQ]/A6B35_30325 [ccoQ], A6B35_24685 [ccoP]/A6B35_30320 [ccoP], A6B35_04295 [cydA] and A6B35_04290 [cydB].

Genes:
* A6B35_07940: two-component sensor histidine kinase [K07636; EC 2.7.13.3]
* A6B35_01315: DNA-binding response regulator [K07657]
* A6B35_31970: two-component system response regulator [K07657]
* A6B35_16300: histidine kinase [K07658]
* A6B35_02705: alkaline phosphatase [K01113; EC 3.1.3.1]
* A6B35_00400: phosphate ABC transporter substrate-binding protein PstS [K02040]
* A6B35_01340: phosphonate ABC transporter substrate-binding protein [K02040]
* A6B35_26315: two-component sensor histidine kinase [K07638; EC 2.7.13.3]
* A6B35_26310: DNA-binding response regulator [K07659]
* A6B35_05995: serine protease [K04771; EC 3.4.21.107]
* A6B35_12645: serine protease [K04771; EC 3.4.21.107]
* A6B35_22620: serine protease [K04771; EC 3.4.21.107]
* A6B35_28500: efflux transporter periplasmic adaptor subunit [K07799]
* A6B35_22505: efflux transporter periplasmic adaptor subunit [K07799]
* A6B35_28505: multidrug transporter subunit MdtC [K07788]
* A6B35_28510: nodulation protein [K07789]
* A6B35_08735: efflux transporter periplasmic adaptor subunit [K07798]
* A6B35_08740: cation transporter [K07787]
* A6B35_27560: flagellin [K02406]
* A6B35_27565: flagellin [K02406]
* A6B35_27485: flagellar motor stator protein MotA [K02556]
* A6B35_28645: two-component sensor histidine kinase [K07646; EC 2.7.13.3]
* A6B35_28650: DNA-binding response regulator [K07667]
* A6B35_28625: potassium-transporting ATPase subunit KdpA [K01546]
* A6B35_28635: potassium-transporting ATPase subunit B [K01547; EC 7.2.2.6]
* A6B35_28640: ATPase [K01548]
* A6B35_13810: histidine kinase [K07649; EC 2.7.13.3]
* A6B35_13815: DNA-binding response regulator [K07774]
* A6B35_28680: tripartite tricarboxylate transporter TctA [K07793]
* A6B35_28735: hypothetical protein [K07793]
* A6B35_28685: tricarboxylic transporter [K07794]
* A6B35_28730: hypothetical protein [K07794]
* A6B35_28690: C4-dicarboxylate ABC transporter substrate-binding protein [K07795]
* A6B35_28725: hypothetical protein [K07795]
* A6B35_17345: heme A synthase [K02259; EC 1.17.99.9]
* A6B35_07700: chromosomal replication initiation protein DnaA [K02313]
* A6B35_04970: histidine kinase [K14980; EC 2.7.13.3]
* A6B35_04975: DNA-binding response regulator [K14981]
* A6B35_03630: ATP-binding protein [K01644; EC 4.1.3.34]
* A6B35_20820: citrate lyase [K01644; EC 4.1.3.34]
* A6B35_31625: citryl-CoA lyase [K01644; EC 4.1.3.34]
* A6B35_14300: DNA-binding response regulator [K07684]
* A6B35_25260: LuxR family transcriptional regulator [K07782]
* A6B35_28920: fatty acid desaturase [K10255; EC 1.14.19.23, 1.14.19.45]
* A6B35_00335: pilus assembly protein PilA [K02651]
* A6B35_07745: fimbrial protein [K02651]
* A6B35_08945: pilin [K02651]
* A6B35_08950: pilin [K02651]
* A6B35_18540: pilin [K02651]
* A6B35_07755: Flp pilus assembly protein CpaB [K02279]
* A6B35_08940: Flp pilus assembly protein CpaB [K02279]
* A6B35_20795: Flp pilus assembly protein CpaB [K02279]
* A6B35_07760: pilus assembly protein CpaC [K02280]
* A6B35_08935: pilus assembly protein CpaC [K02280]
* A6B35_20790: secretin [K02280]
* A6B35_32150: hypothetical protein [K02280]
* A6B35_07770: CtpF protein [K02282]
* A6B35_08910: pilus assembly protein [K02282]
* A6B35_20780: response regulator receiver protein [K02282]
* A6B35_07775: protein kinase [K02283; EC 7.4.2.8]
* A6B35_08955: type II secretion system protein E [K02283; EC 7.4.2.8]
* A6B35_20775: type II secretion system protein E [K02283; EC 7.4.2.8]
* A6B35_07780: pilus assembly protein [K12510]
* A6B35_08960: type II secretion system protein F [K12510]
* A6B35_20770: type II secretion system protein F [K12510]
* A6B35_07785: type II secretion system protein [K12511]
* A6B35_08965: type II secretion protein F [K12511]
* A6B35_20765: type II secretion protein F [K12511]
* A6B35_12240: hypothetical protein [K27080]
* A6B35_06795: bifunctional uridylyltransferase/uridylyl-removing protein [K00990; EC 2.7.7.59]
* A6B35_19650: transcriptional regulator [K04751]
* A6B35_19445: two-component sensor histidine kinase [K07708; EC 2.7.13.3]
* A6B35_19440: nitrogen regulation protein NR(I) [K07712]
* A6B35_05780: glutamine synthetase [K01915; EC 6.3.1.2]
* A6B35_09115: glutamine synthetase [K01915; EC 6.3.1.2]
* A6B35_09680: glutamine synthetase [K01915; EC 6.3.1.2]
* A6B35_28170: glutamine synthetase [K01915; EC 6.3.1.2]
* glnA (A6B35_19655): glutamine synthetase [K01915; EC 6.3.1.2]
* A6B35_19660: glutamine synthetase [K01915; EC 6.3.1.2]
* A6B35_29415: glutamine synthetase [K01915; EC 6.3.1.2]
* A6B35_19435: PAS domain-containing sensor histidine kinase [K13598; EC 2.7.13.3]
* A6B35_19430: sigma-54-dependent Fis family transcriptional regulator [K13599]
* A6B35_32315: nif-specific transcriptional activator NifA [K02584]
* A6B35_01725: acetyl-CoA acetyltransferase [K00626; EC 2.3.1.9]
* A6B35_07880: acetyl-CoA acetyltransferase [K00626; EC 2.3.1.9]
* A6B35_12360: acetyl-CoA acetyltransferase [K00626; EC 2.3.1.9]
* A6B35_08190: two-component sensor histidine kinase [K10125; EC 2.7.13.3]
* A6B35_08185: Fis family transcriptional regulator [K10126]
* A6B35_08195: C4-dicarboxylate transporter [K11103]
* A6B35_32355: C4-dicarboxylate transporter [K11103]
* A6B35_28825: RNA polymerase factor sigma-54 [K03092]
* A6B35_32045: RNA polymerase factor sigma-54 [K03092]
* A6B35_30780: hydrogenase assembly protein HupF [K23549; EC 1.12.99.6]
* A6B35_30735: uptake hydrogenase small subunit [K06282; EC 1.12.99.6]
* A6B35_30740: hydrogenase [K06281; EC 1.12.99.6]
* A6B35_30745: Ni/Fe-hydrogenase, b-type cytochrome subunit [K03620]
* A6B35_26905: hypothetical protein [K03413]
* A6B35_12675: PAS domain-containing sensor histidine kinase [K07716; EC 2.7.13.3]
* A6B35_18945: two-component sensor histidine kinase [K07716; EC 2.7.13.3]
* pleD (A6B35_20645): PleD family two-component system response regulator [K02488; EC 2.7.7.65]
* A6B35_12520: PAS domain-containing sensor histidine kinase [K11357; EC 2.7.13.3]
* A6B35_20650: two-component system response regulator [K11443]
* A6B35_18230: hybrid sensor histidine kinase/response regulator [K13587; EC 2.7.13.3]
* A6B35_26900: histidine phosphotransferase [K13588]
* A6B35_26910: DNA-binding response regulator [K13584]
* A6B35_27980: MFS transporter [K13589]
* A6B35_08460: PAS domain-containing sensor histidine kinase [K14986; EC 2.7.13.3]
* A6B35_24730: PAS domain-containing sensor histidine kinase [K14986; EC 2.7.13.3]
* fixJ (A6B35_08455): DNA-binding response regulator [K14987]
* fixJ (A6B35_24735): DNA-binding response regulator [K14987]
* A6B35_08310: transcriptional regulator [K15861]
* A6B35_24750: transcriptional regulator [K15861]
* A6B35_19085: Crp/Fnr family transcriptional regulator [K10914]
* A6B35_20175: glutaminase [K01425; EC 3.5.1.2]
* A6B35_06720: two-component sensor histidine kinase [K15011; EC 2.7.13.3]
* A6B35_09255: histidine kinase [K15011; EC 2.7.13.3]
* A6B35_06725: two-component system response regulator [K15012]
* A6B35_09250: two-component system response regulator [K15012]
* A6B35_26505: ubiquinol-cytochrome c reductase iron-sulfur subunit [K00411; EC 7.1.1.8]
* A6B35_26500: cytochrome B [K00412]
* A6B35_26495: ribosomal protein P2 [K00413]
* A6B35_07365: cytochrome C [K08738]
* A6B35_26695: cytochrome C [K08738]
* A6B35_21065: cytochrome C [K08738]
* A6B35_14560: hypothetical protein [K08738]
* A6B35_32780: hypothetical protein [K08738]
* A6B35_30850: cytochrome c family protein [K08738]
* A6B35_24670: peptidase S41 [K00404; EC 7.1.1.9]
* A6B35_30335: peptidase S41 [K00404; EC 7.1.1.9]
* A6B35_24675: peptidase S41 [K00405]
* A6B35_30330: peptidase S41 [K00405]
* A6B35_24680: nitrogen fixation protein FixQ [K00407]
* A6B35_30325: nitrogen fixation protein FixQ [K00407]
* A6B35_24685: cytochrome C oxidase Cbb3 [K00406]
* A6B35_30320: cytochrome C oxidase Cbb3 [K00406]
* A6B35_04295: cytochrome D ubiquinol oxidase subunit I [K00425; EC 7.1.1.7]
* A6B35_04290: cytochrome BD ubiquinol oxidase subunit II [K00426; EC 7.1.1.7]
* A6B35_21255: transporter [K12340]
* A6B35_17315: sugar ABC transporter substrate-binding protein [K01991]
* A6B35_17320: chain-length determining protein [K16692; EC 2.7.10.3]
* A6B35_01910: glycosyl hydrolase [K01179; EC 3.2.1.4]
* A6B35_23910: endoglucanase [K01179; EC 3.2.1.4]
* A6B35_21385: hybrid sensor histidine kinase/response regulator [K20975; EC 2.7.13.3]
